One subsystem of AGORA2 Lachnobacterium bovis AE2004, a genome-scale metabolic model of Lachnobacterium bovis AE2004, version 2.01: 9 reactions and 10 genes.
Reactions are grouped by the subsystem they have in other AGORA2 strains.

reaction | equation | compartment | EC | gene rule | PMID
N-Acetylglucosamine-6-Phosphate Deacetylase | N-acetyl-D-glucosamine 6-phosphate(2-) + Water => Acetate + D-Glucosamine 6-phosphate | cytoplasm | 3.5.1.25 | Lachnobacterium_bovis_AE2004__.RAST.CDS.624 or Lachnobacterium_bovis_AE2004__.RAST.CDS.1284 | -
Glucosamine-6-Phosphate Deaminase | D-Glucosamine 6-phosphate + Water => D-Fructose 6-phosphate + Ammonium | cytoplasm | 3.5.99.6 | Lachnobacterium_bovis_AE2004__.RAST.CDS.623 | -
Glutamine-Fructose-6-Phosphate Transaminase | D-Fructose 6-phosphate + L-glutamine => D-Glucosamine 6-phosphate + L-glutamate | cytoplasm | 2.6.1.16 | Lachnobacterium_bovis_AE2004__.RAST.CDS.2018 | -
UDP-N-Acetylglucosamine Diphosphorylase | N-Acetyl-D-glucosamine 1-phosphate + proton + UTP => Diphosphate + UDP-N-acetyl-alpha-D-glucosamine(2-) | cytoplasm | 2.7.7.23 | (unknown gene and Lachnobacterium_bovis_AE2004__.RAST.CDS.2257) or Lachnobacterium_bovis_AE2004__.RAST.CDS.912 or Lachnobacterium_bovis_AE2004__.RAST.CDS.973 | -
UDP-N-acetylglucosamine 2-epimerase | UDP-N-acetyl-alpha-D-glucosamine(2-) <=> UDP-N-acetyl-D-mannosamine | cytoplasm | 5.1.3.14 | - | -
beta-1,4-N-acetylmannosaminyltransferase | UDP-N-acetyl-D-mannosamine + Undecaprenyl diphospho N-acetyl-glucosamine <=> N-Acetyl-beta-D-mannosaminyl-1,4-N-acetyl-D- glucosaminyldiphosphoundecaprenol + proton + UDP | cytoplasm | 2.4.1.187 | - | -
UDP-N-Acetylglucosamine 4-Epimerase | UDP-N-acetyl-alpha-D-glucosamine(2-) <=> UDP-N-acetyl-D-galactosamine(2-) | cytoplasm | 5.1.3.7 | Lachnobacterium_bovis_AE2004__.RAST.CDS.2104 | -
UDP-N-acetylglucosamine 1-carboxyvinyltransferase (EC 2.5.1.7) | Phosphoenolpyruvate + UDP-N-acetyl-alpha-D-glucosamine(2-) <=> hydrogenphosphate + UDP-N-acetyl-3-O-(1-carboxyvinyl)-D-glucosamine | cytoplasm | 2.5.1.7 | Lachnobacterium_bovis_AE2004__.RAST.CDS.439 | -
UDPgalactopyranose mutase | UDP-D-galactose(2-) => UDP-D-galacto-1,4-furanose | cytoplasm | 5.4.99.9 | Lachnobacterium_bovis_AE2004__.RAST.CDS.1460 | -

Subsystem: Aminosugar metabolism